Organism: Proteus myxofaciens ATCC 19692. Proteins placed by automatic annotation (unreviewed entries).

Sub-pathway: 7,8-diaminononanoate from 8-amino-7-oxononanoate (SAM route)
Step 1 of 1: adenosylmethionine--8-amino-7-oxononanoate transaminase (EC 2.6.1.62). Genes: bioA (M983_2658, A0A198FHA2)
  (8S)-8-amino-7-oxononanoate + S-adenosyl-L-methionine = S-adenosyl-4-methylsulfanyl-2-oxobutanoate + (7R,8S)-7,8-diammoniononanoate [RHEA:16861]

Sub-pathway: biotin from 7,8-diaminononanoate
Step 1 of 2: dethiobiotin synthase (EC 6.3.3.3). Genes: bioD (M983_2662, A0A198FI87), bioD (M983_0008, A0A198GRH8)
  (7R,8S)-7,8-diammoniononanoate + CO2 + ATP = (4R,5S)-dethiobiotin + ADP + phosphate + 3 H(+) [RHEA:15805]
Step 2 of 2: biotin synthase (EC 2.8.1.6). Genes: bioB (M983_2659, A0A198FIW5)
  (4R,5S)-dethiobiotin + (sulfur carrier)-SH + 2 reduced [2Fe-2S]-[ferredoxin] + 2 S-adenosyl-L-methionine = (sulfur carrier)-H + biotin + 2 5'-deoxyadenosine + 2 L-methionine + 2 oxidized [2Fe-2S]-[ferredoxin] [RHEA:22060]

Not placed at a step:
Member: enoyl-[acyl-carrier-protein] reductase (NADH) (EC 1.3.1.9). Genes: M983_3141 (A0A198F9S2)
  a 2,3-saturated acyl-[ACP] + NAD(+) = a (2E)-enoyl-[ACP] + NADH + H(+) [RHEA:10240]
Member: malonyl-[acyl-carrier protein] O-methyltransferase (EC 2.1.1.197). Genes: bioC (M983_2661, A0A198FGZ2)
  malonyl-[ACP] + S-adenosyl-L-methionine = malonyl-[ACP] methyl ester + S-adenosyl-L-homocysteine [RHEA:17105]
Member: 8-amino-7-oxononanoate synthase (EC 2.3.1.47). Genes: bioF (M983_2660, A0A198FGV4)
  6-carboxyhexanoyl-[ACP] + L-alanine + H(+) = (8S)-8-amino-7-oxononanoate + holo-[ACP] + CO2 [RHEA:42288]
Member: pimeloyl-[acyl-carrier protein] methyl ester esterase (EC 3.1.1.85). Genes: bioH (M983_1522, A0A198G214)
  6-carboxyhexanoyl-[ACP] methyl ester + H2O = 6-carboxyhexanoyl-[ACP] + methanol + H(+) [RHEA:42700]

Pathway: biotin biosynthesis (cofactor biosynthesis) in Proteus myxofaciens ATCC 19692.
